# Cellular respiration > oxidative phosphorylation > cytochrome c reductase complex > component cytochrome c1

Organism: Physcomitrium patens
Source: MapMan bin assignment (PLAZA 5.0)

Genes assigned to this bin (4):
LOC112285102, LOC112288157, LOC112288288, LOC112288855

Identifier: 2.4.3.2
Parent bin: Cellular respiration > oxidative phosphorylation > cytochrome c reductase complex
